A KEGG organism pathway
Organism: Empidonax traillii (willow flycatcher) (Eukaryotes > Animals > Birds > Passeriformes)
Projected from a reference pathway through KEGG orthologs, so not all of it need apply to this organism.

Reaction sequence 1:
(1) Pyruvate + Thiamin diphosphate => 2-(alpha-Hydroxyethyl)thiamine diphosphate. Pyruvate + Thiamin diphosphate <=> 2-(alpha-Hydroxyethyl)thiamine diphosphate + CO2 (R00014, EC 1.2.4.1). Catalysed by pyruvate dehydrogenase E1 component subunit alpha: PDHA1 (114058909); pyruvate dehydrogenase E1 component subunit beta: PDHB (114056797).
(2) 2-(alpha-Hydroxyethyl)thiamine diphosphate + Enzyme N6-(lipoyl)lysine <=> [Dihydrolipoyllysine-residue acetyltransferase] S-acetyldihydrolipoyllysine + Thiamin diphosphate (R03270, EC 1.2.4.1). Catalysed by pyruvate dehydrogenase E1 component subunit alpha: PDHA1; pyruvate dehydrogenase E1 component subunit beta: PDHB.
(3) [Dihydrolipoyllysine-residue acetyltransferase] S-acetyldihydrolipoyllysine <=> Acetyl-CoA + Enzyme N6-(dihydrolipoyl)lysine. Acetyl-CoA + Enzyme N6-(dihydrolipoyl)lysine <=> CoA + [Dihydrolipoyllysine-residue acetyltransferase] S-acetyldihydrolipoyllysine (R02569, EC 2.3.1.12). Catalysed by pyruvate dehydrogenase E2 component (dihydrolipoyllysine-residue acetyltransferase): DLAT (114065626).
Alternative to steps 1-3: Pyruvate => Acetyl-CoA. Pyruvate + CoA + NAD+ <=> Acetyl-CoA + CO2 + NADH + H+ (R00209, EC 1.2.1.104). Catalysed by pyruvate dehydrogenase E1 component subunit alpha: PDHA1; pyruvate dehydrogenase E1 component subunit beta: PDHB; dihydrolipoyl dehydrogenase: DLD (114060557); pyruvate dehydrogenase E2 component (dihydrolipoyllysine-residue acetyltransferase): DLAT.
(4) Enzyme N6-(dihydrolipoyl)lysine <=> Enzyme N6-(lipoyl)lysine. Enzyme N6-(dihydrolipoyl)lysine + NAD+ <=> Enzyme N6-(lipoyl)lysine + NADH + H+ (R07618, EC 1.8.1.4). Catalysed by dihydrolipoyl dehydrogenase: DLD.

Further reactions:
(S)-Malate <=> Pyruvate + CO2. (S)-Malate + NADP+ <=> Pyruvate + CO2 + NADPH + H+ (R00216, EC 1.1.1.40). Catalysed by malate dehydrogenase (oxaloacetate-decarboxylating)(NADP+): ME3 (114057782), ME1 (114059411).
Oxaloacetate <=> (S)-Malate. (S)-Malate + NAD+ <=> Oxaloacetate + NADH + H+ (R00342, EC 1.1.1.37). Catalysed by malate dehydrogenase: MDH1 (114064802); malate dehydrogenase: MDH2 (114065033).
Phosphoenolpyruvate => Pyruvate. ATP + Pyruvate <=> ADP + Phosphoenolpyruvate (R00200, EC 2.7.1.40). Catalysed by pyruvate kinase: PKM (114060081).
Acetyl phosphate => Acetate. Acetyl phosphate + H2O <=> Acetate + Orthophosphate (R00317, EC 3.6.1.7). Catalysed by acylphosphatase: ACYP1 (114056012), ACYP2 (114064836).
Acetyl-CoA => Acetate. Acetyl-CoA + H2O <=> CoA + Acetate (R00227, EC 3.1.2.1). Catalysed by acetyl-CoA hydrolase: ACOT12 (114056129).
Acetate <=> Acetyl adenylate. ATP + Acetate <=> Diphosphate + Acetyl adenylate (R00316, EC 6.2.1.1). Catalysed by acetyl-CoA synthetase: 114055990, ACSS2 (114057263), ACSS1 (114060064).
Acetyl adenylate <=> Acetyl-CoA. Acetyl adenylate + CoA <=> AMP + Acetyl-CoA (R00236, EC 6.2.1.1). Catalysed by acetyl-CoA synthetase: 114055990, ACSS2, ACSS1.
Acetyl-CoA => Acetoacetyl-CoA. 2 Acetyl-CoA <=> CoA + Acetoacetyl-CoA (R00238, EC 2.3.1.9). Catalysed by acetyl-CoA C-acetyltransferase: ACAT2 (114059586), ACAT1 (114066135).
(S)-Malate <=> Pyruvate. (S)-Malate + NAD+ <=> Pyruvate + CO2 + NADH + H+ (R00214, EC 1.1.1.38). Catalysed by malate dehydrogenase (oxaloacetate-decarboxylating): 114072495, 114072882.
Acetyl-CoA => Malonyl-CoA. ATP + Acetyl-CoA + HCO3- <=> ADP + Orthophosphate + Malonyl-CoA (R00742, EC 6.4.1.2). Catalysed by acetyl-CoA carboxylase / biotin carboxylase 2: ACACB (114062660); acetyl-CoA carboxylase / biotin carboxylase 1: ACACA (114057474).
(R)-Lactate => Pyruvate. (R)-Lactate + 2 Ferricytochrome c <=> Pyruvate + 2 Ferrocytochrome c + 2 H+ (R00197, EC 1.1.2.4). Catalysed by D-lactate dehydrogenase (cytochrome): LDHD (114063435).
Phosphoenolpyruvate => Pyruvate. Nucleoside triphosphate + Pyruvate <=> NDP + Phosphoenolpyruvate (R02320, EC 2.7.1.40). Catalysed by pyruvate kinase: PKM.
Oxaloacetate <=> Phosphoenolpyruvate. GTP + Oxaloacetate <=> GDP + Phosphoenolpyruvate + CO2 (R00431, EC 4.1.1.32). Catalysed by phosphoenolpyruvate carboxykinase (GTP): PCK1 (114056225).
Oxaloacetate <=> Phosphoenolpyruvate. ITP + Oxaloacetate <=> IDP + Phosphoenolpyruvate + CO2 (R00726, EC 4.1.1.32). Catalysed by phosphoenolpyruvate carboxykinase (GTP): PCK1.
(S)-Malate <=> Fumarate. (S)-Malate <=> Fumarate + H2O (R01082, EC 4.2.1.2). Catalysed by fumarate hydratase, class II: FH (114060982).
(S)-Lactate <=> Pyruvate. (S)-Lactate + NAD+ <=> Pyruvate + NADH + H+ (R00703, EC 1.1.1.27). Catalysed by L-lactate dehydrogenase: 114059450, LDHB (114068603).
Ethanol <=> Acetaldehyde. Ethanol + NADP+ <=> Acetaldehyde + NADPH + H+ (R00746, EC 1.1.1.2). Catalysed by alcohol dehydrogenase (NADP+): AKR1A1 (114062136).
Acetaldehyde <=> Acetate. Acetaldehyde + NAD+ + H2O <=> Acetate + NADH + H+ (R00710, EC 1.2.1.3). Catalysed by aldehyde dehydrogenase (NAD+): ALDH2 (114062647), 114070510; aldehyde dehydrogenase family 9 member A1: ALDH9A1 (114063532); aldehyde dehydrogenase family 7 member A1: ALDH7A1 (114069037).
Ethanol <=> Acetaldehyde. Ethanol + NAD+ <=> Acetaldehyde + NADH + H+ (R00754, EC 1.1.1.1). Catalysed by S-(hydroxymethyl)glutathione dehydrogenase / alcohol dehydrogenase: 114066891; alcohol dehydrogenase 1/7: 114062699.
(R)-S-Lactoylglutathione => (R)-Lactate. (R)-S-Lactoylglutathione + H2O <=> Glutathione + (R)-Lactate (R01736, EC 3.1.2.6). Catalysed by hydroxyacylglutathione hydrolase: 114068957.
(R)-Lactaldehyde <=> Methylglyoxal. (R)-Lactaldehyde + NAD+ <=> Methylglyoxal + NADH + H+ (R02527, EC 1.1.1.79). Catalysed by glyoxylate/hydroxypyruvate reductase: GRHPR (114055219).
(R)-S-Lactoylglutathione <=> Methylglyoxal. (R)-S-Lactoylglutathione <=> Glutathione + Methylglyoxal (R02530, EC 4.4.1.5). Catalysed by lactoylglutathione lyase: GLO1 (114064749).

Compounds on the reference map, across all species:
Pyruvate; Acetyl-CoA; Acetate; Oxaloacetate; Succinate; Formate; Thiamin diphosphate; Phosphoenolpyruvate; Malonyl-CoA; Acetaldehyde; Fumarate; (S)-Malate; (S)-Lactate; Acetyl phosphate; (R)-Lactate; Acetoacetyl-CoA; (S)-Lactaldehyde; Ethanol; Methylglyoxal; (R)-Lactaldehyde; (R)-2-Hydroxybutane-1,2,4-tricarboxylate; (R)-2-Ethylmalate; alpha-Isopropylmalate; Acetylenedicarboxylate; (R)-S-Lactoylglutathione; 2-Hydroxyethylenedicarboxylate; 2-(alpha-Hydroxyethyl)thiamine diphosphate; Acetyl adenylate; 2-Propylmalate; Enzyme N6-(lipoyl)lysine; Enzyme N6-(dihydrolipoyl)lysine; [Dihydrolipoyllysine-residue acetyltransferase] S-acetyldihydrolipoyllysine

Name of this pathway: Pyruvate metabolism - Empidonax traillii (willow flycatcher)
KEGG pathway etl00620
Class: Metabolism > Carbohydrate metabolism

Modules complete in this genome:
Pyruvate oxidation, pyruvate => acetyl-CoA (M00307)

Related pathways:
Glycolysis / Gluconeogenesis; Citrate cycle (TCA cycle); Fatty acid biosynthesis; Alanine, aspartate and glutamate metabolism; Glycine, serine and threonine metabolism; Valine, leucine and isoleucine biosynthesis; Glyoxylate and dicarboxylate metabolism; Propanoate metabolism; Butanoate metabolism; Nicotinate and nicotinamide metabolism
